Organism: Marivirga sericea. Proteins placed by automatic annotation (unreviewed entries).

Sub-pathway: 5-aminolevulinate from L-glutamyl-tRNA(Glu)
Step 1 of 2: glutamyl-tRNA reductase (EC 1.2.1.70). Genes: hemA (SAMN05661096_03642, A0A1X7L8U3)
  (S)-4-amino-5-oxopentanoate + tRNA(Glu) + NADP(+) = L-glutamyl-tRNA(Glu) + NADPH + H(+) [RHEA:12344]
Step 2 of 2: glutamate-1-semialdehyde 2,1-aminomutase (EC 5.4.3.8). Genes: hemL (SAMN05661096_03494, A0A1X7L419)
  (S)-4-amino-5-oxopentanoate = 5-aminolevulinate [RHEA:14265]

Sub-pathway: coproporphyrinogen-III from 5-aminolevulinate
Step 1 of 4: porphobilinogen synthase (EC 4.2.1.24). Genes: SAMN05661096_03236 (A0A1X7KX82)
  2 5-aminolevulinate = porphobilinogen + 2 H2O + H(+) [RHEA:24064]
Step 4 of 4: uroporphyrinogen decarboxylase (EC 4.1.1.37). Genes: hemE (SAMN05661096_03010, A0A1X7KP13)
  uroporphyrinogen III + 4 H(+) = coproporphyrinogen III + 4 CO2 [RHEA:19865]

Sub-pathway: protoporphyrinogen-IX from coproporphyrinogen-III (AdoMet route)
Step 1 of 1: coproporphyrinogen dehydrogenase (EC 1.3.98.3). Genes: SAMN05661096_03307 (A0A1X7L025)
  coproporphyrinogen III + 2 S-adenosyl-L-methionine = protoporphyrinogen IX + 2 5'-deoxyadenosine + 2 L-methionine + 2 CO2 [RHEA:15425]

Sub-pathway: protoporphyrin-IX from protoporphyrinogen-IX
Step 1 of 1. Genes: SAMN05661096_02750 (A0A1X7KGQ0)
  protoporphyrinogen IX + 3 A = protoporphyrin IX + 3 AH2 [RHEA:62000]

Pathway: protoporphyrin-IX biosynthesis (porphyrin-containing compound metabolism) in Marivirga sericea.
